A6HGB4
Organism: Rattus norvegicus (translated from human by orthology)
Identifier: A6HGB4

Regulation collected from pathway and interaction resources:
- Usp36 activates A6HGB4 [HINT, IntAct, SIGNOR; PMID 19615732, 33961781, 35271311, 29273634]
- Signalling regulators without a cited paper, each activates A6HGB4: A6ICV9, Rnase4 [KEGG]